N-Glycan biosynthesis in Naumovozyma castellii
Subsystem of Naumovozyma_castellii (Yeast-Species-GEMs, models), a genome-scale metabolic model of Naumovozyma castellii. It holds 3 reactions and 3 genes.

1. beta-1,4 mannosyltransferase, EC 2.4.1.142
   GDP-alpha-D-mannose + N,N'-diacetylchitobiosyldiphosphodolichol -> beta-D-mannosyldiacetylchitobiosyldiphosphodolichol + GDP  (cytoplasm)
   Genes: G0VJU6_NAUCC

2. dolichol kinase, EC 2.7.1.108
   CTP + dolichol -> CDP + dolichyl phosphate + H+  (cytoplasm)
   Genes: G0V8M7_NAUCC

3. dolichyl-phosphate D-mannosyltransferase, EC 2.4.1.83
   dolichyl phosphate [cytoplasm] + GDP-alpha-D-mannose [cytoplasm] -> dolichyl D-mannosyl phosphate [endoplasmic reticulum] + GDP [cytoplasm]
   Genes: G0V9D0_NAUCC

Genes: G0VJU6_NAUCC, G0V8M7_NAUCC, G0V9D0_NAUCC